# Protein homeostasis > proteolysis > threonine-type peptidase activities

Organism: Saccharum spontaneum
Source: MapMan bin assignment (PLAZA 5.0)

Protein homeostasis > proteolysis > threonine-type peptidase activities > T3-class gamma-glutamyl transpeptidase (GGT) (6):
- Sspon.03G0020510-1A
- Sspon.03G0020510-2B
- Sspon.03G0020510-3C
- Sspon.03G0020510-4D
- Sspon.05G0025460-1B
- Sspon.05G0025460-2C

Identifier: 19.4.4
Parent bin: Protein homeostasis > proteolysis
Child terms with annotated genes: Protein homeostasis > proteolysis > threonine-type peptidase activities > T3-class gamma-glutamyl transpeptidase (GGT) (6)
